# Pyruvate metabolism - Metapseudomonas otitidis
KEGG pathway poj00620
Organism: Metapseudomonas otitidis (Prokaryotes > Bacteria > other Gammaproteobacteria > Metapseudomonas)
Derived from the reference map by orthology, which does not show that the pathway is active here.
Class: Metabolism > Carbohydrate metabolism

## Pyruvate oxidation, pyruvate => acetyl-CoA (module M00307, complete in this genome)
1) Pyruvate + Thiamin diphosphate => 2-(alpha-Hydroxyethyl)thiamine diphosphate. Pyruvate + Thiamin diphosphate <=> 2-(alpha-Hydroxyethyl)thiamine diphosphate + CO2 (R00014, EC 1.2.4.1). Catalysed by pyruvate dehydrogenase E1 component: PtoMrB4_51470.
2) 2-(alpha-Hydroxyethyl)thiamine diphosphate + Enzyme N6-(lipoyl)lysine <=> [Dihydrolipoyllysine-residue acetyltransferase] S-acetyldihydrolipoyllysine + Thiamin diphosphate (R03270, EC 1.2.4.1). Catalysed by pyruvate dehydrogenase E1 component: PtoMrB4_51470.
3) [Dihydrolipoyllysine-residue acetyltransferase] S-acetyldihydrolipoyllysine <=> Acetyl-CoA + Enzyme N6-(dihydrolipoyl)lysine. Acetyl-CoA + Enzyme N6-(dihydrolipoyl)lysine <=> CoA + [Dihydrolipoyllysine-residue acetyltransferase] S-acetyldihydrolipoyllysine (R02569, EC 2.3.1.12). Catalysed by pyruvate dehydrogenase E2 component (dihydrolipoyllysine-residue acetyltransferase): PtoMrB4_34320, aceF (PtoMrB4_51480).
  Alternative to steps 1-3: Pyruvate => Acetyl-CoA. Pyruvate + CoA + NAD+ <=> Acetyl-CoA + CO2 + NADH + H+ (R00209, EC 1.2.1.104). Catalysed by pyruvate dehydrogenase E1 component: PtoMrB4_51470; dihydrolipoyl dehydrogenase: lpdG (PtoMrB4_35370); pyruvate dehydrogenase E2 component (dihydrolipoyllysine-residue acetyltransferase): PtoMrB4_34320, aceF.
4) Enzyme N6-(dihydrolipoyl)lysine <=> Enzyme N6-(lipoyl)lysine. Enzyme N6-(dihydrolipoyl)lysine + NAD+ <=> Enzyme N6-(lipoyl)lysine + NADH + H+ (R07618, EC 1.8.1.4). Catalysed by dihydrolipoyl dehydrogenase: lpdG.

## Phosphate acetyltransferase-acetate kinase pathway, acetyl-CoA => acetate (module M00579, complete in this genome)
1) Acetyl-CoA <=> Acetyl phosphate. Acetyl-CoA + Orthophosphate <=> CoA + Acetyl phosphate (R00230, EC 2.3.1.8). Catalysed by phosphate acetyltransferase: pta (PtoMrB4_46980).
2) Acetyl phosphate <=> Acetate. ATP + Acetate <=> ADP + Acetyl phosphate (R00315, EC 2.7.2.1). Catalysed by acetate kinase: ackA (PtoMrB4_46970).

## C4-dicarboxylic acid cycle, NADP - malic enzyme type (module M00172, partly present)
1) Phosphoenolpyruvate => Oxaloacetate. Orthophosphate + Oxaloacetate <=> H2O + Phosphoenolpyruvate + CO2 (R00345, EC 4.1.1.31). Catalysed by phosphoenolpyruvate carboxylase: ppc (PtoMrB4_13840).
2) Oxaloacetate <=> (S)-Malate. Reaction R00343. No gene is listed for this step.
3) (S)-Malate <=> Pyruvate + CO2. (S)-Malate + NADP+ <=> Pyruvate + CO2 + NADPH + H+ (R00216, EC 1.1.1.40). Catalysed by malate dehydrogenase (oxaloacetate-decarboxylating)(NADP+): PtoMrB4_52100.
4) Pyruvate <=> Phosphoenolpyruvate. Reaction R00206. No gene is listed for this step.

## Further reactions
  Pyruvate <=> Phosphoenolpyruvate. ATP + Pyruvate + H2O <=> AMP + Phosphoenolpyruvate + Orthophosphate (R00199, EC 2.7.9.2). Catalysed by pyruvate, water dikinase: ppsA (PtoMrB4_18700).
  Phosphoenolpyruvate => Pyruvate. ATP + Pyruvate <=> ADP + Phosphoenolpyruvate (R00200, EC 2.7.1.40). Catalysed by pyruvate kinase: pykA (PtoMrB4_13340), pykF (PtoMrB4_35820).
  Acetyl phosphate => Acetate. Acetyl phosphate + H2O <=> Acetate + Orthophosphate (R00317, EC 3.6.1.7). Catalysed by acylphosphatase: acyP (PtoMrB4_42700).
  Acetate <=> Acetyl-CoA. ATP + Acetate + CoA <=> ADP + Acetyl-CoA + Orthophosphate (R00229, EC 6.2.1.13). Catalysed by acetate---CoA ligase (ADP-forming): PtoMrB4_51020.
  Acetate <=> Acetyl adenylate. ATP + Acetate <=> Diphosphate + Acetyl adenylate (R00316, EC 6.2.1.1). Catalysed by acetyl-CoA synthetase: PtoMrB4_27190, acsA1 (PtoMrB4_40150), acsA2 (PtoMrB4_48440).
  Acetyl adenylate <=> Acetyl-CoA. Acetyl adenylate + CoA <=> AMP + Acetyl-CoA (R00236, EC 6.2.1.1). Catalysed by acetyl-CoA synthetase: PtoMrB4_27190, acsA1, acsA2.
  Acetyl-CoA => Acetoacetyl-CoA. 2 Acetyl-CoA <=> CoA + Acetoacetyl-CoA (R00238, EC 2.3.1.9). Catalysed by acetyl-CoA C-acetyltransferase: PtoMrB4_07270, PtoMrB4_20690, atoB_1 (PtoMrB4_21840), PtoMrB4_27210, PtoMrB4_29600, PtoMrB4_47140, atoB_2 (PtoMrB4_48460).
  Acetyl-CoA => (S)-Malate. (S)-Malate + CoA <=> Acetyl-CoA + H2O + Glyoxylate (R00472, EC 2.3.3.9). Catalysed by malate synthase: glcB (PtoMrB4_05110).
  Pyruvate => Oxaloacetate. ATP + Pyruvate + HCO3- <=> ADP + Orthophosphate + Oxaloacetate (R00344, EC 6.4.1.1). Catalysed by pyruvate carboxylase subunit A: PtoMrB4_54910; pyruvate carboxylase subunit B: PtoMrB4_54920.
  Oxaloacetate => Pyruvate. Oxaloacetate <=> Pyruvate + CO2 (R00217, EC 4.1.1.112). Catalysed by oxaloacetate decarboxylase: PtoMrB4_50070.
  Acetate <=> Acetyl-CoA. Succinyl-CoA + Acetate <=> Acetyl-CoA + Succinate (R10343, EC 2.8.3.18). Catalysed by succinyl-CoA:acetate CoA-transferase: PtoMrB4_55100.
  Acetyl-CoA => Malonyl-CoA. ATP + Acetyl-CoA + HCO3- <=> ADP + Orthophosphate + Malonyl-CoA (R00742, EC 6.4.1.2). Catalysed by acetyl-CoA carboxylase, biotin carboxylase subunit: PtoMrB4_05230, accC (PtoMrB4_07530); acetyl-CoA carboxylase carboxyl transferase subunit alpha: accA (PtoMrB4_43460); acetyl-CoA carboxylase carboxyl transferase subunit beta: accD (PtoMrB4_38170); acetyl-CoA carboxylase biotin carboxyl carrier protein: PtoMrB4_05220, accB (PtoMrB4_07540).
  Acetyl-CoA <=> Acetate. Acetyl-CoA + Propanoate <=> Acetate + Propanoyl-CoA (R00928, EC 2.8.3.1). Catalysed by propionate CoA-transferase: PtoMrB4_05790.
  Acetyl-CoA => alpha-Isopropylmalate. alpha-Isopropylmalate + CoA <=> Acetyl-CoA + 3-Methyl-2-oxobutanoic acid + H2O (R01213, EC 2.3.3.13). Catalysed by 2-isopropylmalate synthase: leuA_1 (PtoMrB4_45350), leuA_2 (PtoMrB4_47930).
  (R)-Lactate <=> Pyruvate. (R)-Lactate + NAD+ <=> Pyruvate + NADH + H+ (R00704, EC 1.1.1.28). Catalysed by D-lactate dehydrogenase: ldhA (PtoMrB4_43010).
  Oxaloacetate <=> Phosphoenolpyruvate. ATP + Oxaloacetate <=> ADP + Phosphoenolpyruvate + CO2 (R00341, EC 4.1.1.49). Catalysed by phosphoenolpyruvate carboxykinase (ATP): pckA (PtoMrB4_53610).
  Phosphoenolpyruvate => Pyruvate. Nucleoside triphosphate + Pyruvate <=> NDP + Phosphoenolpyruvate (R02320, EC 2.7.1.40). Catalysed by pyruvate kinase: pykA, pykF.
  (S)-Malate <=> Fumarate. (S)-Malate <=> Fumarate + H2O (R01082, EC 4.2.1.2). Catalysed by fumarate hydratase, class I: PtoMrB4_13300; fumarate hydratase, class II: fumC1 (PtoMrB4_11880), fumC2 (PtoMrB4_24530).
  (S)-Malate <=> Oxaloacetate. (S)-Malate + FAD <=> Oxaloacetate + FADH2 (R01257, EC 1.1.5.4). Catalysed by malate dehydrogenase (quinone): mqo1 (PtoMrB4_22270), mqo2 (PtoMrB4_47320).
  (S)-Lactate => Pyruvate. (S)-Lactate + 2 Ferricytochrome c <=> Pyruvate + 2 Ferrocytochrome c + 2 H+ (R00196, EC 1.1.2.3). Catalysed by L-lactate dehydrogenase (cytochrome): lldD (PtoMrB4_48850).
  Ethanol <=> Acetaldehyde. Ethanol + NADP+ <=> Acetaldehyde + NADPH + H+ (R00746, EC 1.1.1.2). Catalysed by alcohol dehydrogenase (NADP+): yahK (PtoMrB4_25800).
  Acetaldehyde <=> Acetate. Acetaldehyde + NADP+ + H2O <=> Acetate + NADPH + H+ (R00711, EC 1.2.1.-). Catalysed by aldehyde dehydrogenase: PtoMrB4_16710.
  Ethanol <=> Acetaldehyde. Ethanol + NAD+ <=> Acetaldehyde + NADH + H+ (R00754, EC 1.1.1.1). Catalysed by S-(hydroxymethyl)glutathione dehydrogenase / alcohol dehydrogenase: adhC (PtoMrB4_43370); alcohol dehydrogenase, propanol-preferring: adhA (PtoMrB4_54980).
  (R)-S-Lactoylglutathione => (R)-Lactate. (R)-S-Lactoylglutathione + H2O <=> Glutathione + (R)-Lactate (R01736, EC 3.1.2.6). Catalysed by hydroxyacylglutathione hydrolase: gloB (PtoMrB4_36870), PtoMrB4_47040.
  Methylglyoxal => Pyruvate. Methylglyoxal + NAD+ + H2O <=> Pyruvate + NADH + H+ (R00203, EC 1.2.1.22). Catalysed by lactaldehyde dehydrogenase / glycolaldehyde dehydrogenase: aldA (PtoMrB4_31300).
  (S)-Lactaldehyde => (S)-Lactate. (S)-Lactaldehyde + NAD+ + H2O <=> (S)-Lactate + NADH + H+ (R01446, EC 1.2.1.22). Catalysed by lactaldehyde dehydrogenase / glycolaldehyde dehydrogenase: aldA.
  (R)-S-Lactoylglutathione <=> Methylglyoxal. (R)-S-Lactoylglutathione <=> Glutathione + Methylglyoxal (R02530, EC 4.4.1.5). Catalysed by lactoylglutathione lyase: gloA1 (PtoMrB4_14000), PtoMrB4_30310.
  Ethanol <=> Acetaldehyde. Ethanol + 2 Ferricytochrome c <=> 2 Ferrocytochrome c + Acetaldehyde + 2 H+ (R05198, EC 1.1.2.8). Catalysed by alcohol dehydrogenase (cytochrome c): exaA (PtoMrB4_16670).

## Other genes on the map
  PtoMrB4_03000: hypothetical protein [K29029; EC 5.3.2.2]

## Modules complete in this genome
  Phosphate acetyltransferase-acetate kinase pathway, acetyl-CoA => acetate (M00579)
  Pyruvate oxidation, pyruvate => acetyl-CoA (M00307)
